One subsystem of AGORA2 Barnesiella intestinihominis ERR1204051, a genome-scale metabolic model of Barnesiella intestinihominis ERR1204051, version 2.01: 12 reactions and 7 genes.

- Glyceraldehyde 3-phosphate + proton + Pyruvate => Carbon dioxide + 1-deoxy-D-xylulose 5-phosphate in the cytosol. 1-deoxy-D-xylulose 5-phosphate synthase (EC 4.1.3.37), encoded by ERR1204051.contigs.RAST.CDS.1774.
- 1-deoxy-D-xylulose 5-phosphate + proton + Nicotinamide adenine dinucleotide phosphate - reduced <=> 2-C-methyl-D-erythritol 4-phosphate + Nicotinamide adenine dinucleotide phosphate in the cytosol. 1-deoxy-D-xylulose reductoisomerase, reversible (EC 1.1.1.267), encoded by ERR1204051.contigs.RAST.CDS.2726.
- 2-C-methyl-D-erythritol 4-phosphate + CTP + proton => 4-(cytidine 5-diphospho)-2-C-methyl-D-erythritol + Diphosphate in the cytosol. 2-C-methyl-D-erythritol 4-phosphate cytidylyltransferase (EC 2.7.7.60), encoded by ERR1204051.contigs.RAST.CDS.805.
- 4-(cytidine 5-diphospho)-2-C-methyl-D-erythritol + ATP => 2-phospho-4-(cytidine 5-diphospho)-2-C-methyl-D-erythritol + ADP + proton in the cytosol. 4-(cytidine 5-diphospho)-2-C-methyl-D-erythritol kinase (EC 2.7.1.148), encoded by ERR1204051.contigs.RAST.CDS.953.
- 2-phospho-4-(cytidine 5-diphospho)-2-C-methyl-D-erythritol => 2-C-methyl-D-erythritol 2,4-cyclodiphosphate + CMP in the cytosol. 2-C-methyl-D-erythritol 2,4-cyclodiphosphate synthase (EC 4.6.1.12), encoded by ERR1204051.contigs.RAST.CDS.1034.
- 2-C-methyl-D-erythritol 2,4-cyclodiphosphate + Nicotinamide adenine dinucleotide - reduced => 1-hydroxy-2-methyl-2-(E)-butenyl 4-diphosphate + Water + Nicotinamide adenine dinucleotide in the cytosol. 2C-methyl-D-erythritol 2,4 cyclodiphosphate dehydratase (EC 1.17.7.1), encoded by ERR1204051.contigs.RAST.CDS.1364.
- 1-hydroxy-2-methyl-2-(E)-butenyl 4-diphosphate + proton + Nicotinamide adenine dinucleotide - reduced => Dimethylallyl diphosphate + Water + Nicotinamide adenine dinucleotide in the cytosol. 1-hydroxy-2-methyl-2-(E)-butenyl 4-diphosphate reductase (dmpp) (EC 1.17.1.2), encoded by ERR1204051.contigs.RAST.CDS.193.
- 1-hydroxy-2-methyl-2-(E)-butenyl 4-diphosphate + proton + Nicotinamide adenine dinucleotide phosphate - reduced <=> Dimethylallyl diphosphate + Water + Nicotinamide adenine dinucleotide phosphate in the cytosol. 4-hydroxy-3-methylbut-2-enyl diphosphate reductase (NADP), reversible (EC 1.17.1.2), encoded by ERR1204051.contigs.RAST.CDS.193.
- 1-hydroxy-2-methyl-2-(E)-butenyl 4-diphosphate + proton + Nicotinamide adenine dinucleotide - reduced => Water + Isopentenyl diphosphate + Nicotinamide adenine dinucleotide in the cytosol. 1-hydroxy-2-methyl-2-(E)-butenyl 4-diphosphate reductase (ipdp) (EC 1.17.1.2), encoded by ERR1204051.contigs.RAST.CDS.193.
- all-trans-Heptaprenyl diphosphate + Isopentenyl diphosphate => all-trans-Octaprenyl diphosphate + Diphosphate in the cytosol. all-trans-Heptaprenyltransferase (EC 2.5.1.90), no gene assigned.
- Farnesyl diphosphate + 4 Isopentenyl diphosphate => all-trans-Heptaprenyl diphosphate + 4 Diphosphate in the cytosol. prenyl transferase (EC 2.5.1.30), no gene assigned.
- 1-hydroxy-2-methyl-2-(E)-butenyl 4-diphosphate + proton + Nicotinamide adenine dinucleotide phosphate - reduced => Water + Isopentenyl diphosphate + Nicotinamide adenine dinucleotide phosphate in the cytosol. isopentenyl-diphosphateNAD(P)+ oxidoreductase (EC 1.17.1.2), encoded by ERR1204051.contigs.RAST.CDS.193.

Subsystem: Terpenoid backbone biosynthesis